Ether lipid biosynthesis in Danaus plexippus plexippus

Class: Glycerolipid metabolism. Proteins placed by automatic annotation (unreviewed entries).

Member: alkylglycerone-phosphate synthase (EC 2.5.1.26). Genes: KGM_210809 (A0A212F847)
  a long chain fatty alcohol + a 1-acylglycerone 3-phosphate = a 1-O-alkylglycerone 3-phosphate + a long-chain fatty acid + H(+) [RHEA:36171]
